Thiamine metabolism in Novosphingobium sp. PP1Y
Subsystem of Path2Models BMID000000140260, a genome-scale metabolic model of Novosphingobium sp. PP1Y. It holds 10 reactions and 12 genes.
The model assigns no subsystems; reactions are grouped by the KEGG pathway of their KEGG reaction, so a group may be only a fragment of its pathway. Arrows are two-way because the pipeline did not curate directions.

1. L-cysteine:[ThiI] sulfurtransferase (MNXR48815_i), EC 2.8.1.7
   L-cysteine zwitterion + [Enzyme]-cysteine <-> L-alanine zwitterion + [Enzyme]-S-sulfanylcysteine  (intracellular)
   Genes: PP1Y_AT28165 or PP1Y_AT28175 or PP1Y_AT36922

2. ATP:4-amino-2-methyl-5-phosphomethylpyrimidine phosphotransferase (MNXR55840_i), EC 2.7.4.7
   2-Methyl-4-amino-5-hydroxymethylpyrimidine diphosphate + ADP <-> ATP + 4-amino-2-methyl-5-phosphonatomethylpyrimidine(2-)  (intracellular)
   Genes: PP1Y_AT2184 or MetaCyc_GJD2_216_MONOMER

3. ATP:4-amino-5-hydroxymethyl-2-methylpyrimidine 5-phosphotransferase (MNXR2985_i), EC 2.7.1.49
   H(+) + ADP + 4-amino-2-methyl-5-phosphonatomethylpyrimidine(2-) <-> ATP + 4-amino-5-hydroxymethyl-2-methylpyrimidine  (intracellular)
   Genes: PP1Y_AT2184 or MetaCyc_GJD2_216_MONOMER

4. R03472 (MNXR15334_i)
   4-amino-5-hydroxymethyl-2-methylpyrimidine <-> 5-amino-1-(5-phosphonato-D-ribosyl)imidazol-3-ium  (intracellular)
   Genes: PP1Y_AT8351

5. 2-methyl-4-amino-5-hydroxymethylpyrimidine-diphosphate:4-methyl-5-(2-phosphoethyl)-thiazole 2-methyl-4-aminopyridine-5-methenyltransferase (MNXR55960_i), EC 2.5.1.3
   H(+) + 2-Methyl-4-amino-5-hydroxymethylpyrimidine diphosphate + 4-methyl-5-(2-phosphonatooxyethyl)thiazole(2-) <-> diphosphate(3-) + thiamine(1+) monophosphate(2-)  (intracellular)
   Genes: PP1Y_AT28704 or MetaCyc_GJD2_2726_MONOMER

6. ATP:thiamin-phosphate phosphotransferase (MNXR55959_i), EC 2.7.4.16
   ATP + thiamine(1+) monophosphate(2-) <-> ADP + Thiamine diphosphate  (intracellular)
   Genes: PP1Y_AT28451 or MetaCyc_GJD2_2704_MONOMER

7. Thiamin diphosphate phosphohydrolase (MNXR55934_i), EC 3.6.1.15
   H2O + Thiamine diphosphate <-> H(+) + thiamine(1+) monophosphate(2-) + phosphate  (intracellular)
   Genes: PP1Y_AT28451

8. 1-Deoxy-D-xylulose-5-phosphate pyruvate-lyase (carboxylating) (MNXR1819_i), EC 2.2.1.7
   H(+) + pyruvate + D-glyceraldehyde 3-phosphate <-> CO(2) + 1-deoxy-D-xylulose 5-phosphate(2-)  (intracellular)
   Genes: PP1Y_AT2120 or MetaCyc_GJD2_210_MONOMER

9. 2-(2-carboxy-4-methylthiazol-5-yl)ethyl phosphate isomerase (MNXR19154_i), EC 5.3.99.10
   2-(2-carboxy-4-methylthiazol-5-yl)ethyl phosphate <-> (R,Z)- 2-(2-carboxy-4-methylthiazol-5(2H)-ylidene)ethyl phosphate  (intracellular)

10. ATP:4-methyl-5-(2-hydroxyethyl)-thiazole 2-phosphotransferase (MNXR2946_i), EC 2.7.1.50
   H(+) + ADP + 4-methyl-5-(2-phosphonatooxyethyl)thiazole(2-) <-> ATP + 5-(2-hydroxyethyl)-4-methylthiazole  (intracellular)
   Genes: MetaCyc_GJD2_2726_MONOMER